EIF5A hypusination in Psilocybe cf. subviscida

Class: Protein modification. Proteins placed by automatic annotation (unreviewed entries).

Member: deoxyhypusine monooxygenase (EC 1.14.99.29). Genes: LIA1 (D9619_007222, A0A8H5B2K6)
  [eIF5A protein]-deoxyhypusine + AH2 + O2 = [eIF5A protein]-hypusine + A + H2O [RHEA:14101]
